Organism: Shewanella polaris. Proteins placed by automatic annotation (unreviewed entries).

Member: aconitate hydratase (EC 4.2.1.3); 2-methylisocitrate dehydratase (EC 4.2.1.99). Genes: acnB (FH971_18915, A0A4Y5YJZ4)
  citrate = D-threo-isocitrate [RHEA:10336]
  (2S,3R)-3-hydroxybutane-1,2,3-tricarboxylate = 2-methyl-cis-aconitate + H2O [RHEA:17941]

Pathway: propanoate degradation (organic acid metabolism) in Shewanella polaris.
